L-alanine degradation via dehydrogenase pathway in Fictibacillus enclensis

Class: Amino-acid degradation. Proteins placed by automatic annotation (unreviewed entries).

Sub-pathway: NH(3) and pyruvate from L-alanine
Step 1 of 1: alanine dehydrogenase (EC 1.4.1.1). Genes: AS030_15855 (A0A0V8J488), AS030_14025 (A0A0V8J9J0)
  L-alanine + NAD(+) + H2O = pyruvate + NH4(+) + NADH + H(+) [RHEA:18405]
